Organism: Inconstantimicrobium porci. Proteins placed by automatic annotation (unreviewed entries).

Sub-pathway: FAD from FMN
Step 1 of 1: FAD synthase (EC 2.7.7.2); riboflavin kinase (EC 2.7.1.26). Genes: FYJ33_01720 (A0A7X2T061)
  FMN + ATP + H(+) = FAD + diphosphate [RHEA:17237]
  riboflavin + ATP = FMN + ADP + H(+) [RHEA:14357]

Pathway: FAD biosynthesis (cofactor biosynthesis) in Inconstantimicrobium porci.
